475739 targets
Arabidopsis lyrata, PlantRegMap

Method: promoter motif matches that lie in conserved elements or pass the FunTFBS conservation filter

Targets with a functional binding site (FunTFBS) (7):
359357, 941994, 495757, 486966, 929640, 905355, 493423

Targets with a motif in a conserved element (23):
334708 344663 471168 471574 473051 477851 479778 480656 480665 480844 482896 483725 485340 488377 490969 890667 905934 906698 930751 932070 939816 940570 950749
